GDP-L-fucose biosynthesis via de novo pathway in Trametes cinnabarina

Class: Nucleotide-sugar biosynthesis. Proteins placed by automatic annotation (unreviewed entries).

Other members. Genes: BN946_scf184692.g4 (A0A060SUU2)
